Organism: Fodinibius sediminis. Proteins placed by automatic annotation (unreviewed entries).

Sub-pathway: UMP from uracil
Step 1 of 1: uracil phosphoribosyltransferase (EC 2.4.2.9). Genes: upp (SAMN06265218_10872, A0A521D0T5)
  UMP + diphosphate = 5-phospho-alpha-D-ribose 1-diphosphate + uracil [RHEA:13017]

Sub-pathway: UMP from uridine
Step 1 of 1: uridine/cytidine kinase (EC 2.7.1.48). Genes: SAMN06265218_105215 (A0A521CB43)
  cytidine + ATP = CMP + ADP + H(+) [RHEA:24674]
  uridine + ATP = UMP + ADP + H(+) [RHEA:16825]

Pathway: UMP biosynthesis via salvage pathway (pyrimidine metabolism) in Fodinibius sediminis.
